# Vancomycin resistance - Proteus appendicitidis
KEGG pathway papp01502
Organism: Proteus appendicitidis (Prokaryotes > Bacteria > Enterobacteria > Proteus)
Derived from the reference map by orthology, which does not show that the pathway is active here.
Only part of this genome's gene assignments is listed here.
Class: Human Diseases > Drug resistance: antimicrobial

[Genes]
mraY (QQS39_13860): phospho-N-acetylmuramoyl-pentapeptide-transferase [K01000; EC 2.7.8.13]
alr (QQS39_10765): alanine racemase [K01775; EC 5.1.1.1]
alr (QQS39_16820): alanine racemase [K01775; EC 5.1.1.1]
ddlA (QQS39_09255): D-alanine-D-alanine ligase [K01921; EC 6.3.2.4]
murF (QQS39_13865): UDP-N-acetylmuramoyl-tripeptide--D-alanyl-D-alanine ligase [K01929; EC 6.3.2.10]
murG (QQS39_13845): UDP-N-acetylglucosamine--N-acetylmuramyl-(pentapeptide) pyrophosphoryl-undecaprenol N-acetylglucosamine transferase [K02563; EC 2.4.1.227]
QQS39_14770: vancomycin resistance protein VanW [K18346]
